Organism: Homo sapiens
Evidence: text mining, prediction, high-throughput screens or automatic expansion of pathway diagrams; not curated as such by hand

Text-mined or predicted regulation:
1. GCG (Pro-glucagon) acts on [this gene product] [REACH; PMID 31825824]
2. RPS6KA3 (Ribosomal protein S6 kinase alpha-3) acts on [this gene product] [NetworKIN; PMID 17570479]
3. HHEX (Hematopoietically-expressed homeobox protein HHEX) induces transcription of [this gene product] [GEREDB; PMID 16146628]
4. LHX8 (LIM/homeobox protein Lhx8) induces transcription of [this gene product] [ExTRI; PMID 23530060]
5. NR1H4 (Bile acid receptor) represses transcription of [this gene product] [GEREDB; PMID 15899888]
6. NR2F1 (COUP transcription factor 1) induces transcription of [this gene product] [ExTRI; PMID 11485565]
7. TFE3 (Transcription factor E3) induces transcription of [this gene product] [ExTRI; PMID 9699482]
8. ZNF236 (Zinc finger protein 236) induces transcription of [this gene product] [ExTRI; PMID 10497199]
9. Transcription factors without a cited paper, each regulates transcription of [this gene product]: BHLHE40, CEBPB, EP300, FOXA1, FOXA2, HNF4G, HSF1, SP1 [ENCODE-distal]; EGR1 [PAZAR, DoRothEA confidence D]; NFIC [RegNetwork, TRED, DoRothEA confidence D]; SREBF2 [ENCODE-proximal]
10. Phosphorylation at Ser43 by GCG [REACH; PMID 31825824]; RPS6KA3 [KEA; PMID 17570479]

Target: PKLR
Identifier: P30613
Protein name: Pyruvate kinase PKLR